Organism: Musa balbisiana. Proteins placed by automatic annotation (unreviewed entries).

Sub-pathway: 2-oxobutanoate from L-threonine
Step 1 of 1: threonine ammonia-lyase (EC 4.3.1.19). Genes: C4D60_Mb09t21800 (A0A4S8II44), C4D60_Mb05t03090 (A0A4S8JTC8), C4D60_Mb08t02890 (A0A4S8K0U6)
  L-threonine = 2-oxobutanoate + NH4(+) [RHEA:22108]

Sub-pathway: L-isoleucine from 2-oxobutanoate
Step 1 of 4: acetolactate synthase (EC 2.2.1.6). Genes: C4D60_Mb06t17070 (A0A4S8IR53)
  2 pyruvate + H(+) = (2S)-2-acetolactate + CO2 [RHEA:25249]
Step 2 of 4: ketol-acid reductoisomerase (NADP(+)) (EC 1.1.1.86); ketol-acid reductoisomerase [NAD(P)(+)] (EC 1.1.1.383). Genes: C4D60_Mb06t22420 (A0A4S8IQ24), C4D60_Mb07t03060 (A0A4S8JDR7)
  (2R)-2,3-dihydroxy-3-methylbutanoate + NADP(+) = (2S)-2-acetolactate + NADPH + H(+) [RHEA:22068]
  (2R,3R)-2,3-dihydroxy-3-methylpentanoate + NADP(+) = (S)-2-ethyl-2-hydroxy-3-oxobutanoate + NADPH + H(+) [RHEA:13493]

Not placed at a step:
Other members. Genes: C4D60_Mb06t13140 (A0A4S8IMV2), C4D60_Mb06t29440 (A0A4S8IRK4), C4D60_Mb01t00420 (A0A4S8JJ28)

Pathway: L-isoleucine biosynthesis (amino-acid biosynthesis) in Musa balbisiana.
